# Atrazine degradation - Enterobacter sp. FY-07
KEGG pathway enf00791
Organism: Enterobacter sp. FY-07 (Prokaryotes > Bacteria > Enterobacteria > Enterobacter)
Projected from a reference pathway through KEGG orthologs, so not all of it need apply to this organism.
Class: Metabolism > Xenobiotics biodegradation and metabolism

[Reactions]
- Urea => Urea-1-carboxylate. ATP + Urea + HCO3- <=> ADP + Orthophosphate + Urea-1-carboxylate (R00774, EC 6.3.4.6). Catalysed by urea/guanidine carboxylase: AKI40_2313, AKI40_1885.
- Urea-1-carboxylate => CO2. Urea-1-carboxylate + H2O <=> 2 CO2 + 2 Ammonia (R00005, EC 3.5.1.54). Catalysed by allophanate hydrolase: AKI40_2314.
- ATP + Guanidine + HCO3- <=> ADP + Orthophosphate + Carboxyguanidine (R13626, EC 6.3.4.26). Catalysed by urea/guanidine carboxylase: AKI40_2313, AKI40_1885.

[Compounds on the reference map, across all species]
CO2; Urea; Urea-1-carboxylate; Cyanamide; Atrazine; Hydroxyatrazine; N-Isopropylammelide; Cyanuric acid; Biuret; Deisopropylatrazine; Deisopropylhydroxyatrazine; N-Ethylammelide; Deethylatrazine; Deisopropyldeethylatrazine; Ammeline; Ammelide; 2-Chloro-4-hydroxy-6-amino-1,3,5-triazine; Melamine; Cyromazine; N-Cyclopropylammeline; N-Cyclopropylammelide; 1-Carboxybiuret; Urea-1,3-dicarboxylate
